Cellular respiration > tricarboxylic acid cycle > succinate dehydrogenase complex > assembly
Brachypodium distachyon, MapMan bin assignment (PLAZA 5.0)

Identifier: 2.3.6.2
Parent bin: Cellular respiration > tricarboxylic acid cycle > succinate dehydrogenase complex
Child terms with annotated genes: Cellular respiration > tricarboxylic acid cycle > succinate dehydrogenase complex > assembly > flavinylation factor (SDHAF2) (1); Cellular respiration > tricarboxylic acid cycle > succinate dehydrogenase complex > assembly > assembly factor (SDHAF4) (1)

Cellular respiration > tricarboxylic acid cycle > succinate dehydrogenase complex > assembly > flavinylation factor (SDHAF2) (1):
- LOC100830558 (succinate dehydrogenase assembly factor 2, mitochondrial)

Cellular respiration > tricarboxylic acid cycle > succinate dehydrogenase complex > assembly > assembly factor (SDHAF4) (1):
LOC100830605
